Nitrate reduction (assimilation) in Cellulomonas fimi ATCC 484

Class: Nitrogen metabolism. Proteins placed by automatic annotation (unreviewed entries).

Member: assimilatory sulfite reductase (ferredoxin) (EC 1.8.7.1). Genes: Celf_1264 (F4H447), Celf_3761 (F4H5E4)
  hydrogen sulfide + 6 oxidized [2Fe-2S]-[ferredoxin] + 3 H2O = sulfite + 6 reduced [2Fe-2S]-[ferredoxin] + 7 H(+) [RHEA:23132]
